Organism: Lentzea waywayandensis. Proteins placed by automatic annotation (unreviewed entries).

Sub-pathway: sulfite from sulfate
Step 1 of 3: sulfate adenylyltransferase (EC 2.7.7.4). Genes: cysD (SAMN04488564_101832, A0A1I6D1Y8)
  sulfate + ATP + H(+) = adenosine 5'-phosphosulfate + diphosphate [RHEA:18133]
Step 1 of 3: sulfate adenylyltransferase (EC 2.7.7.4); adenylyl-sulfate kinase (EC 2.7.1.25). Genes: cysC (SAMN04488564_101833, A0A1I6D206)
  sulfate + ATP + H(+) = adenosine 5'-phosphosulfate + diphosphate [RHEA:18133]
  adenosine 5'-phosphosulfate + ATP = 3'-phosphoadenylyl sulfate + ADP + H(+) [RHEA:24152]

Pathway: hydrogen sulfide biosynthesis (sulfur metabolism) in Lentzea waywayandensis.
